One subsystem of Gut microbiome atlas model msp_0796, a genome-scale metabolic model of unclassified Clostridiales 4 (metagenomic species pangenome msp_0796): 12 reactions.
The model file names no subsystems; reactions are grouped by the subsystem or pathway that their identifiers have in BiGG, VMH, KEGG or MetaCyc, so a group may be only a fragment of its pathway.

1. ATP:NAD+ 2'-phosphotransferase, EC 2.7.1.23
   ATP + NAD => NADP + ADP  (cytosol)

2. ATP:nicotinamide-nucleotide adenylyltransferase, EC 2.7.7.1, 2.7.7.18
   ATP + Nicotinamide ribonucleotide <=> NAD + PPi  (cytosol)

3. L-aspartate oxidase, EC 1.4.3.16
   O2 + L-Aspartate => H2O2 + H+ + Iminoaspartate  (cytosol)

4. Nicotinamide-D-ribonucleotide amidohydrolase, EC 3.5.1.42
   H2O + Nicotinamide ribonucleotide => NH3 + Nicotinate ribonucleotide  (cytosol)

5. Nicotinate D-ribonucleotide:pyrophosphate phosphoribosyltransferase, EC 2.4.2.11
   PPi + Nicotinate ribonucleotide <=> H+ + PRPP + Niacin  (cytosol)

6. Nicotinate D-ribonucleoside:orthophosphate ribosyltransferase, EC 2.4.2.1
   Phosphate + Nicotinate D-ribonucleoside <=> Niacin + Ribose 1-phosphate  (cytosol)

7. N-Ribosylnicotinamide:orthophosphate ribosyltransferase, EC 2.4.2.1
   Phosphate + N-Ribosylnicotinamide <=> Nicotinamide + Ribose 1-phosphate  (cytosol)

8. ATP:nicotinamide-nucleotide adenylyltransferase, EC 2.7.7.1, 2.7.7.18
   ATP + Nicotinate ribonucleotide <=> PPi + Deamido-NAD  (cytosol)

9. Deamido-NAD+:L-glutamine amido-ligase (AMP-forming), EC 6.3.5.1
   H2O + ATP + L-Glutamine + Deamido-NAD => NAD + PPi + AMP + L-Glutamate  (cytosol)

10. Nicotinate D-ribonucleotide phosphohydrolase, EC 3.1.3.5
   H2O + Nicotinate ribonucleotide => Phosphate + H+ + Nicotinate D-ribonucleoside  (cytosol)

11. Nicotinamide ribonucleotide phosphohydrolase, EC 3.1.3.5
   H2O + Nicotinamide ribonucleotide => Phosphate + H+ + N-Ribosylnicotinamide  (cytosol)

12. 2,3-Dimethylmalate hydro-lyase, EC 4.2.1.85
   2,3-Dimethylmalate <=> H2O + Dimethylmaleic acid  (cytosol)

Subsystem: Nicotinate and nicotinamide metabolism